Cobalamine/B12 biosynthesis in Candidatus Koribacter versatilis Ellin345

Genome GCF_000014005.1 (Acidobacteriota); 2 of 24 orthologous groups present.

- CysG, Uroporphyrinogen-III C-methyltransferase (COG0007; EC 2.1.1.107): ACID345_RS12245 (WP_011523177.1, 257 aa)
  uroporphyrinogen III + 2 S-adenosyl-L-methionine = precorrin-2 + 2 S-adenosyl-L-homocysteine + H(+)
- BtuR, ATP:corrinoid adenosyltransferase (COG2109; EC 2.5.1.17): ACID345_RS24485 (WP_011525498.1, 178 aa)
  (1) 2 cob(II)alamin + reduced [electron-transfer flavoprotein] + 2 ATP = 2 adenosylcob(III)alamin + 2 triphosphate + oxidized [electron-transfer flavoprotein] + 3 H(+). (2) 2 cob(II)yrinate a,c diamide + reduced [electron-transfer flavoprotein] + 2 ATP = 2 adenosylcob(III)yrinate a,c-diamide + 2 triphosphate + oxidized [electron-transfer flavoprotein] + 3 H(+)
Not found in this genome: CobF (COG2243), CobJ (COG1010), CobM (COG2875), CobK (COG2099), CobL (COG2241), CobL (COG2242), CobH (COG2082), CobB (COG1797), CobN (COG1429), CobT2 (COG4547), PduO (COG2096), CobQ (COG1492), CbiB (COG1270), CobY (COG2266), CobU (COG2087), CobS (COG0368), CbiK (COG4822), SirB (COG2138), CbiG (COG2073), CbiD (COG1903), CobT (COG2038), CbiZ (COG1865)
